A KEGG organism pathway
Organism: Populus trichocarpa (black cottonwood) (Eukaryotes > Plants > Eudicots > Willow family)
The steps and any description are KEGG's general ones. This genome's genes are matched to them by orthology.

## Interactions and regulation (reference wiring, genes placed by orthology)
* 7482342 [NCBP1] binds 18106795 [NCBP2]/7469563 [NCBP2] and 18094225 [UPF1]/18096919 [UPF1].
* 7495951 [CLP1] binds 18100065 [PCF11]/18106822 [PCF11]/7479082 [PCF11].
* The complex of 7482439 [CPSF3] + 18095012 [CPSF2] + 7464309 [CPSF1] + 7486858 [CPSF4] binds the complex of 127903891 [PFS2]/7487007 [PFS2] + 18104451 [MPE1] + 18098653 [PPP1C] group (18098653 [PPP1C], 18100039 [PPP1C], 18101604 [PPP1C], 7458113 [PPP1C], 7465083 [PPP1C], 7465940 [PPP1C], 7468609 [PPP1C], 7474621 [PPP1C], 7478936 [PPP1C], 7479289 [PPP1C], 7482623 [PPP1C], 7487983 [PPP1C]) + 7474830 [SSU72].
* 7466073 [SYMPK] binds the complex of 7480732 [CSTF2] + 7465490 [CSTF3].
* 18102461 [MSI] group (18102461 [MSI], 7455973 [MSI], 7458520 [MSI], 7461497 [MSI], 7471858 [MSI], 7488853 [MSI]) binds 18104862 [PABPC] group (18104862 [PABPC], 7454889 [PABPC], 7462869 [PABPC], 7467793 [PABPC], 7470588 [PABPC], 7490046 [PABPC], 7492048 [PABPC], 7492495 [PABPC]).
* 18109759 [ETF1]/7491448 [ETF1] binds the complex of 18094225 [UPF1]/18096919 [UPF1] + 18098334 [UPF3]/18111147 [UPF3]/7475778 [UPF3].
* The complex of 18094225 [UPF1]/18096919 [UPF1] + 18098334 [UPF3]/18111147 [UPF3]/7475778 [UPF3] binds 112323229 [ERF3]/7477758 [ERF3].
* 112323229 [ERF3]/7477758 [ERF3] binds 18104862 [PABPC] group.
* 18097858 [SMG1] binds 7455625 [PPP2C] group (7455625 [PPP2C], 7461371 [PPP2C], 7462531 [PPP2C], 7469909 [PPP2C], 7473234 [PPP2C], 7483257 [PPP2C], 7483459 [PPP2C], 7492408 [PPP2C], 18103722 [PPP2R1], 7483945 [PPP2R1], 7489360 [PPP2R1], 18094825 [PPP2R2], 18096730 [PPP2R2], 7457753 [PPP2R2], 7462265 [PPP2R2], 7463742 [PPP2R2], 18101852 [PPP2R3], 7475964 [PPP2R3], 7476933 [PPP2R3], 7479742 [PPP2R3], 7487186 [PPP2R3], 7487707 [PPP2R3], 112325727 [PPP2R5], 18100135 [PPP2R5], 18100676 [PPP2R5], 18101636 [PPP2R5], 18105339 [PPP2R5], 18107495 [PPP2R5], 7453660 [PPP2R5], 7458293 [PPP2R5], 7468800 [PPP2R5], 7474987 [PPP2R5], 7477048 [PPP2R5], 7477049 [PPP2R5], 7480937 [PPP2R5], 7496643 [PPP2R5]).
* 18097858 [SMG1] activates 18094225 [UPF1]/18096919 [UPF1] by phosphorylation and binding.
* 7458736 [HBS1] binds 7464808 [PELO].

## Genes
* 7463482: mRNA cap guanine-N7 methyltransferase 2 isoform X3 [K00565; EC 2.1.1.56]
* 7470909: mRNA cap guanine-N7 methyltransferase 1 isoform X1 [K00565; EC 2.1.1.56]
* 18109759: hsp70 nucleotide exchange factor FES1-like [K03265]
* 7491448: eukaryotic peptide chain release factor subunit 1-3 [K03265]
* 112323229: uncharacterized protein LOC112323229 isoform X1 [K03267]
* 7477758: uncharacterized protein LOC7477758 isoform X1 [K03267]
* 18103722: serine/threonine-protein phosphatase 2A 65 kDa regulatory subunit A beta isoform isoform X3 [K03456]
* 7483945: serine/threonine-protein phosphatase 2A 65 kDa regulatory subunit A beta isoform [K03456]
* 7489360: serine/threonine-protein phosphatase 2A 65 kDa regulatory subunit A beta isoform [K03456]
* 18094825: serine/threonine protein phosphatase 2A 55 kDa regulatory subunit B beta isoform [K04354]
* 18096730: serine/threonine protein phosphatase 2A 55 kDa regulatory subunit B beta isoform isoform X1 [K04354]
* 7457753: serine/threonine protein phosphatase 2A 55 kDa regulatory subunit B beta isoform isoform X1 [K04354]
* 7462265: serine/threonine protein phosphatase 2A 55 kDa regulatory subunit B beta isoform isoform X1 [K04354]
* 7463742: serine/threonine protein phosphatase 2A 55 kDa regulatory subunit B beta isoform isoform X1 [K04354]
* 7455625: serine/threonine-protein phosphatase PP2A-4 catalytic subunit isoform X1 [K04382; EC 3.1.3.16]
* 7461371: serine/threonine-protein phosphatase PP2A-2 catalytic subunit [K04382; EC 3.1.3.16]
* 7462531: serine/threonine-protein phosphatase PP2A catalytic subunit [K04382; EC 3.1.3.16]
* 7469909: serine/threonine-protein phosphatase PP2A-4 catalytic subunit [K04382; EC 3.1.3.16]
* 7473234: serine/threonine-protein phosphatase PP2A catalytic subunit [K04382; EC 3.1.3.16]
* 7483257: serine/threonine-protein phosphatase PP2A-3 catalytic subunit [K04382; EC 3.1.3.16]
* 7483459: serine/threonine-protein phosphatase PP2A catalytic subunit [K04382; EC 3.1.3.16]
* 7492408: serine/threonine-protein phosphatase PP2A catalytic subunit [K04382; EC 3.1.3.16]
* 7466073: symplekin [K06100]
* 18098653: serine/threonine-protein phosphatase PP1 [K06269; EC 3.1.3.16]
* 18100039: serine/threonine-protein phosphatase PP1 isoform X2 [K06269; EC 3.1.3.16]
* 18101604: serine/threonine-protein phosphatase PP1 isozyme 3 isoform X2 [K06269; EC 3.1.3.16]
* 7458113: serine/threonine-protein phosphatase PP1 isozyme 4 [K06269; EC 3.1.3.16]
* 7465083: serine/threonine-protein phosphatase PP1 isozyme 2 [K06269; EC 3.1.3.16]
* 7465940: serine/threonine-protein phosphatase PP1 isozyme 2 isoform X1 [K06269; EC 3.1.3.16]
* 7468609: serine/threonine-protein phosphatase PP1 isozyme 1 isoform X1 [K06269; EC 3.1.3.16]
* 7474621: serine/threonine-protein phosphatase PP1 [K06269; EC 3.1.3.16]
* 7478936: serine/threonine-protein phosphatase PP1 isoform X2 [K06269; EC 3.1.3.16]
* 7479289: serine/threonine-protein phosphatase PP1 isoform X2 [K06269; EC 3.1.3.16]
* 7482623: uncharacterized protein LOC7482623 [K06269; EC 3.1.3.16]
* 7487983: serine/threonine-protein phosphatase PP1 isozyme 4 [K06269; EC 3.1.3.16]
* 7464808: protein pelota [K06965]
* 18097858: uncharacterized protein LOC18097858 isoform X1 [K08873; EC 2.7.11.1]
* 18101852: probable serine/threonine-protein phosphatase 2A regulatory subunit B'' subunit TON2 [K11583]
* 7475964: probable serine/threonine-protein phosphatase 2A regulatory subunit B'' subunit TON2 [K11583]
* 7476933: serine/threonine protein phosphatase 2A regulatory subunit B''alpha isoform X1 [K11583]
* 7479742: serine/threonine protein phosphatase 2A regulatory subunit B''alpha isoform X1 [K11583]
* 7487186: serine/threonine protein phosphatase 2A regulatory subunit B''beta isoform X1 [K11583]
* 7487707: serine/threonine protein phosphatase 2A regulatory subunit B''beta [K11583]
* 112325727: serine/threonine protein phosphatase 2A 57 kDa regulatory subunit B' kappa isoform [K11584]
* 18100135: serine/threonine protein phosphatase 2A 57 kDa regulatory subunit B' beta isoform [K11584]
* 18100676: serine/threonine protein phosphatase 2A 57 kDa regulatory subunit B' kappa isoform [K11584]
* 18101636: serine/threonine protein phosphatase 2A 57 kDa regulatory subunit B' theta isoform [K11584]
* 18105339: serine/threonine protein phosphatase 2A 59 kDa regulatory subunit B' gamma isoform [K11584]
* 18107495: serine/threonine protein phosphatase 2A 57 kDa regulatory subunit B' kappa isoform [K11584]
* 7453660: serine/threonine protein phosphatase 2A 57 kDa regulatory subunit B' alpha isoform [K11584]
* 7458293: serine/threonine protein phosphatase 2A 59 kDa regulatory subunit B' gamma isoform [K11584]
* 7468800: serine/threonine protein phosphatase 2A 57 kDa regulatory subunit B' beta isoform-like [K11584]
* 7474987: serine/threonine protein phosphatase 2A 57 kDa regulatory subunit B' beta isoform [K11584]
* 7477048: serine/threonine protein phosphatase 2A 57 kDa regulatory subunit B' theta isoform [K11584]
* 7477049: serine/threonine protein phosphatase 2A 57 kDa regulatory subunit B' theta isoform isoform X1 [K11584]
* 7480937: serine/threonine protein phosphatase 2A 57 kDa regulatory subunit B' theta isoform [K11584]
* 7496643: LOW QUALITY PROTEIN: serine/threonine protein phosphatase 2A 57 kDa regulatory subunit B' theta isoform-like [K11584]
* 7462984: DEAD-box ATP-dependent RNA helicase 15 [K12812; EC 5.6.2.7]
* 7468631: DEAD-box ATP-dependent RNA helicase 15 [K12812; EC 5.6.2.7]
* 7456930: uncharacterized protein LOC7456930 isoform X1 [K12875]
* 7477106: uncharacterized protein LOC7477106 [K12875]
* 7467378: RNA-binding protein Y14 [K12876]
* 7467973: RNA-binding protein Y14 [K12876]
* 7473605: RNA-binding protein Y14A [K12876]
* 18096320: protein mago nashi homolog [K12877]
* 18105080: protein mago nashi homolog [K12877]
* 18106285: THO complex subunit 4B [K12881]
* 18106636: THO complex subunit 4D isoform X1 [K12881]
* 7485720: THO complex subunit 4A [K12881]
* 7489584: THO complex subunit 4A [K12881]
* 7493558: THO complex subunit 4D isoform X1 [K12881]
* 7482342: nuclear cap-binding protein subunit 1 [K12882]
* 18106795: nuclear cap-binding protein subunit 2 [K12883]
* 7469563: nuclear cap-binding protein subunit 2 [K12883]
* 7456321: eukaryotic initiation factor 4A-3 [K13025; EC 5.6.2.7]
* 7492084: eukaryotic initiation factor 4A-3 [K13025; EC 5.6.2.7]
* 18095136: transcription initiation factor TFIID subunit 15b [K13098]
* 18102067: transcription initiation factor TFIID subunit 15b [K13098]
* 7470527: LOW QUALITY PROTEIN: uncharacterized protein LOC7470527 [K13114]
* 7478153: LOW QUALITY PROTEIN: uncharacterized protein LOC7478153 [K13114]
* 18104862: polyadenylate-binding protein 2 [K13126]
* 7454889: 30S ribosomal protein 2, chloroplastic [K13126]
* 7462869: polyadenylate-binding protein 2 [K13126]
* 7467793: polyadenylate-binding protein 3 [K13126]
* 7470588: polyadenylate-binding protein 6-like [K13126]
* 7490046: polyadenylate-binding protein 8 [K13126]
* 7492048: polyadenylate-binding protein 8 [K13126]
* 7492495: polyadenylate-binding protein 3 isoform X1 [K13126]
* 7468613: uncharacterized protein LOC7468613 [K13171]
* 7485685: uncharacterized protein LOC7485685 isoform X2 [K13171]
* 18100001: uncharacterized protein LOC18100001 [K13917; EC 2.7.7.50, 3.6.1.74]
* 18106297: uncharacterized protein LOC18106297 isoform X1 [K13917; EC 2.7.7.50, 3.6.1.74]
* 18103443: RNA-binding protein with serine-rich domain 1 [K14325]
* 18094225: regulator of nonsense transcripts 1 homolog [K14326; EC 5.6.2.5, 5.6.2.3]
* 18096919: regulator of nonsense transcripts 1 homolog isoform X1 [K14326; EC 5.6.2.5, 5.6.2.3]
* 18098334: regulator of nonsense transcripts UPF3 isoform X1 [K14328]
* 18111147: regulator of nonsense transcripts UPF3 isoform X1 [K14328]
* 7475778: regulator of nonsense transcripts UPF3 isoform X1 [K14328]
* 7453892: nuclear poly(A) polymerase 1 [K14376; EC 2.7.7.19]
* 7462286: nuclear poly(A) polymerase 4 [K14376; EC 2.7.7.19]
* 7463733: nuclear poly(A) polymerase 4 isoform X1 [K14376; EC 2.7.7.19]
* 7485885: nuclear poly(A) polymerase 3 isoform X2 [K14376; EC 2.7.7.19]
* 7495951: protein CLP1 homolog isoform X1 [K14399; EC 2.7.1.78]
* 18100065: uncharacterized protein LOC18100065 [K14400]
* 18106822: polyadenylation and cleavage factor homolog 1 isoform X2 [K14400]
* 7479082: polyadenylation and cleavage factor homolog 4 isoform X1 [K14400]
* 7464309: cleavage and polyadenylation specificity factor subunit 1 [K14401]
* 18095012: cleavage and polyadenylation specificity factor subunit 2 [K14402]
* 7482439: cleavage and polyadenylation specificity factor subunit 3-I isoform X1 [K14403; EC 3.1.27.-]
* 7486858: uncharacterized protein LOC7486858 [K14404]
* 7480732: cleavage stimulation factor subunit 2 [K14407]
* 7465490: cleavage stimulation factor subunit 3 [K14408]
* 18102461: heterogeneous nuclear ribonucleoprotein 1 [K14411]
* 7455973: heterogeneous nuclear ribonucleoprotein 1 [K14411]
* 7458520: heterogeneous nuclear ribonucleoprotein 1 [K14411]
* 7461497: heterogeneous nuclear ribonucleoprotein 1 [K14411]
* 7471858: heterogeneous nuclear ribonucleoprotein 1 isoform X2 [K14411]
* 7488853: RNA-binding protein 1 [K14411]
* 7458736: uncharacterized protein LOC7458736 isoform X2 [K14416]
* 18104451: protein MPE1 [K15541]
* 127903891: flowering time control protein FY-like isoform X1 [K15542]
* 7487007: flowering time control protein FY isoform X1 [K15542]
* 7474830: uncharacterized protein LOC7474830 [K15544; EC 3.1.3.16]
* 18100101: DEAD-box ATP-dependent RNA helicase 38 [K18655; EC 5.6.2.7]
* 7480949: nucleoporin GLE1 [K18723]

This pathway is mRNA surveillance pathway - Populus trichocarpa (black cottonwood).
KEGG pathway pop03015
Class: Genetic Information Processing > Translation

The mRNA surveillance pathway is a quality control mechanism that detects and degrades abnormal mRNAs. These pathways include nonsense-mediated mRNA decay (NMD), nonstop mRNA decay (NSD), and no-go decay (NGD). NMD is a mechanism that eliminates mRNAs containing premature translation-termination codons (PTCs). In vertebrates, PTCs trigger efficient NMD when located upstream of an exon junction complex (EJC). Upf3, together with Upf1 and Upf2, may signal the presence of the PTC to the 5'end of the transcript, resulting in decapping and rapid exonucleolytic digestion of the mRNA. In the NSD pathway, which targets mRNAs lacking termination codons, the ribosome is believed to translate through the 3' untranslated region and stall at the end of the poly(A) tail. NSD involves an eRF3-like protein, Ski7p, which is hypothesized to bind the empty A site of the ribosome and recruit the exosome to degrade the mRNA from the 3' end. NGD targets mRNAs with stalls in translation elongation for endonucleolytic cleavage in a process involving the Dom34 and Hbs1 proteins.
